Organism: Novosphingobium taihuense. Proteins placed by automatic annotation (unreviewed entries).

Sub-pathway: 5,6,7,8-tetrahydrofolate from 7,8-dihydrofolate
Step 1 of 1: dihydrofolate reductase (EC 1.5.1.3). Genes: GGR37_002621 (A0A7W7AC64)
  (6S)-5,6,7,8-tetrahydrofolate + NADP(+) = 7,8-dihydrofolate + NADPH + H(+) [RHEA:15009]

Not placed at a step:
Other members. Genes: GGR37_003943 (A0A7W7AEN6)

Pathway: tetrahydrofolate biosynthesis (cofactor biosynthesis) in Novosphingobium taihuense.
